Organism: Populus trichocarpa
Source: MapMan bin assignment (PLAZA 5.0)

Genes assigned to this bin (20):
- LOC7485694 (small polypeptide DEVIL 13)
- Potri.010G226250
- Potri.002G235101
- LOC18102004 (small polypeptide DEVIL 13)
- LOC112324645 (small polypeptide DEVIL 3)
- LOC18097624 (small polypeptide DEVIL 3)
- Potri.008G035900
- LOC18102580 (small polypeptide DEVIL 4)
- LOC112328393 (small polypeptide DEVIL 4)
- Potri.001G087150
- Potri.010G030100
- LOC18100168 (small polypeptide DEVIL 16)
- Potri.003G073900
- Potri.002G173750
- LOC127905815 (small polypeptide DEVIL 11-like)
- Potri.008G057800
- Potri.008G202000
- LOC7466278 (small polypeptide DEVIL 14)
- Potri.018G072101
- LOC18094655 (small polypeptide DEVIL 22)

MapMan bin: Phytohormone action > signalling peptides > NCRP (non-cysteine-rich-peptide) category > DVL/ROT-peptide activity > DVL/RTFL-precursor polypeptide
Identifier: 11.10.1.6.1
Parent bin: Phytohormone action > signalling peptides > NCRP (non-cysteine-rich-peptide) category > DVL/ROT-peptide activity
